A KEGG organism pathway
Organism: Parageobacillus toebii NBRC 107807 (Prokaryotes > Bacteria > Bacilli > Parageobacillus)
Genes are placed on KEGG's reference pathway by orthology. The organism may not use every step.

Reactions
- Succinate + Quinone => Fumarate + Hydroquinone. Quinone + Succinate <=> Hydroquinone + Fumarate (R02164, EC 1.3.5.1). Catalysed by succinate dehydrogenase flavoprotein subunit: sdhA (DER53_00915); succinate dehydrogenase iron-sulfur subunit: sdhB (DER53_00910); succinate dehydrogenase cytochrome b subunit: DER53_00920.
- Ubiquinone + NADH + H+ => Ubiquinol + NAD+. Ubiquinone + NADH + H+ + 4 H+ <=> Ubiquinol + NAD+ + 4 H+ (R11945, EC 7.1.1.2). Catalysed by NADH-quinone oxidoreductase subunit A: DER53_04020; NADH-quinone oxidoreductase subunit B: DER53_04015; NADH-quinone oxidoreductase subunit C: DER53_04010; NADH-quinone oxidoreductase subunit D: DER53_04005; NADH-quinone oxidoreductase subunit H: nuoH (DER53_04000); NADH-quinone oxidoreductase subunit I: nuoI (DER53_03995); NADH-quinone oxidoreductase subunit J: DER53_03990; NADH-quinone oxidoreductase subunit K: nuoK (DER53_03985); NADH-quinone oxidoreductase subunit L: nuoL (DER53_03980); NADH-quinone oxidoreductase subunit M: DER53_03975; NADH-quinone oxidoreductase subunit N: nuoN (DER53_03970).

Other genes on the map
- DER53_02200: NAD(P)/FAD-dependent oxidoreductase [K03885; EC 1.6.5.9]
- DER53_02230: NAD(P)/FAD-dependent oxidoreductase [K03885; EC 1.6.5.9]
- DER53_15495: ubiquinol-cytochrome c reductase iron-sulfur subunit [K03886; EC 7.1.1.8]
- qcrB (DER53_15490): menaquinol-cytochrome c reductase cytochrome b subunit [K03887; EC 7.1.1.8]
- DER53_15485: cytochrome C oxidase Cbb3 [K03888; EC 7.1.1.8]
- DER53_09485: protoheme IX farnesyltransferase [K02257; EC 2.5.1.141]
- ctaF (DER53_09505): cytochrome c oxidase subunit IVB [K02277; EC 7.1.1.9]
- DER53_09500: cytochrome (ubi)quinol oxidase subunit III [K02276; EC 7.1.1.9]
- DER53_13940: b(o/a)3-type cytochrome-c oxidase subunit 1 [K02274; EC 7.1.1.9]
- ctaD (DER53_09495): cytochrome c oxidase subunit I [K02274; EC 7.1.1.9]
- DER53_13935: cytochrome B5 [K02275; EC 7.1.1.9]
- coxB (DER53_09490): cytochrome c oxidase subunit II [K02275; EC 7.1.1.9]
- DER53_09480: heme A synthase [K02259; EC 1.17.99.9]
- DER53_12650: cytochrome ubiquinol oxidase subunit I [K00425; EC 7.1.1.7]
- cydB (DER53_12655): cytochrome d ubiquinol oxidase subunit II [K00426; EC 7.1.1.7]
- atpA (DER53_04040): F0F1 ATP synthase subunit alpha [K02111; EC 7.1.2.2, 7.2.2.1]
- atpD (DER53_04030): F0F1 ATP synthase subunit beta [K02112; EC 7.1.2.2, 7.2.2.1]
- DER53_04035: F0F1 ATP synthase subunit gamma [K02115]
- DER53_04045: F0F1 ATP synthase subunit delta [K02113]
- DER53_04025: F0F1 ATP synthase subunit epsilon [K02114]
- atpB (DER53_04060): F0F1 ATP synthase subunit A [K02108]
- DER53_04050: F0F1 ATP synthase subunit B [K02109]
- atpE (DER53_04055): F0F1 ATP synthase subunit C [K02110]
- DER53_15810: inorganic diphosphatase [K01507; EC 3.6.1.1]
- ppaX (DER53_02920): pyrophosphatase PpaX [K06019; EC 3.6.1.1]

Compounds on the reference map, across all species
H2O; ATP; NAD+; NADH; Oxygen; ADP; Orthophosphate; Diphosphate; Succinate; H+; Fumarate; Triphosphate

Name of this pathway: Oxidative phosphorylation - Parageobacillus toebii NBRC 107807
KEGG pathway ptb00190
Class: Metabolism > Energy metabolism

Modules complete in this genome
- Cytochrome bc1 complex respiratory unit (M00151)
- Cytochrome c oxidase, prokaryotes (M00155)
- F-type ATPase, prokaryotes and chloroplasts (M00157)
